Pentose and glucuronate interconversions - Devosia algicola
KEGG pathway dag00040
Organism: Devosia algicola (Prokaryotes > Bacteria > Alphaproteobacteria > Devosia)
Projected from a reference pathway through KEGG orthologs, so not all of it need apply to this organism.
Class: Metabolism > Carbohydrate metabolism

[Reactions]
  UDP-glucose <=> UDP-glucuronate. UDP-glucose + H2O + 2 NAD+ <=> UDP-glucuronate + 2 NADH + 2 H+ (R00286, EC 1.1.1.22). Catalysed by UDPglucose 6-dehydrogenase: PSQ19_02280.
  Xylitol <=> D-Xylulose. Xylitol + NAD+ <=> D-Xylulose + NADH + H+ (R01896, EC 1.1.1.14). Catalysed by L-iditol 2-dehydrogenase: PSQ19_10825.
  D-Xylulose <=> D-Xylulose 5-phosphate. ATP + D-Xylulose <=> ADP + D-Xylulose 5-phosphate (R01639, EC 2.7.1.17). Catalysed by xylulokinase: PSQ19_03505, xylB (PSQ19_14090).
  D-Glucose 1-phosphate => UDP-glucose. UTP + D-Glucose 1-phosphate <=> Diphosphate + UDP-glucose (R00289, EC 2.7.7.9). Catalysed by UTP--glucose-1-phosphate uridylyltransferase: galU (PSQ19_10215).
  D-Fructuronate <=> D-Mannonate. D-Mannonate + NAD+ <=> D-Fructuronate + NADH + H+ (R02454, EC 1.1.1.57). Catalysed by fructuronate reductase: PSQ19_16885.
  D-Mannonate <=> 2-Dehydro-3-deoxy-D-gluconate. D-Mannonate <=> 2-Dehydro-3-deoxy-D-gluconate + H2O (R05606, EC 4.2.1.8). Catalysed by mannonate dehydratase: uxuA (PSQ19_09280), PSQ19_10510, PSQ19_12530; mannonate dehydratase: PSQ19_12580.
  D-Xylose => D-Xylonolactone. D-Xylose + NAD+ <=> D-Xylonolactone + NADH + H+ (R01429, EC 1.1.1.175). Catalysed by D-xylose 1-dehydrogenase: PSQ19_16175, PSQ19_17040.
  D-Xylonate <=> 2-Dehydro-3-deoxy-D-xylonate. D-Xylonate <=> 2-Dehydro-3-deoxy-D-xylonate + H2O (R02429, EC 4.2.1.82). Catalysed by xylonate dehydratase: PSQ19_03410.
  2-Dehydro-3-deoxy-D-xylonate <=> Pyruvate. 2-Dehydro-3-deoxy-D-xylonate <=> Pyruvate + Glycolaldehyde (R01782, EC 4.1.2.28). Catalysed by 2-dehydro-3-deoxy-D-pentonate aldolase: PSQ19_16215.
  D-Xylose <=> D-Xylulose (R01432, EC 5.3.1.5). Catalysed by xylose isomerase: xylA (PSQ19_14095).
  4-Deoxy-L-threo-hex-4-enopyranuronate <=> 5-Dehydro-4-deoxy-D-glucuronate (R13196, EC 4.2.99.25). Catalysed by unsaturated pyranuronate lyase: PSQ19_09295.
  2-Dehydro-3-deoxy-D-gluconate <=> (4S)-4,6-Dihydroxy-2,5-dioxohexanoate. 2-Dehydro-3-deoxy-D-gluconate + NAD+ <=> (4S)-4,6-Dihydroxy-2,5-dioxohexanoate + NADH + H+ (R01542, EC 1.1.1.127). Catalysed by 2-dehydro-3-deoxy-D-gluconate 5-dehydrogenase: PSQ19_07990.
  D-Ribulose 5-phosphate <=> D-Xylulose 5-phosphate (R01529, EC 5.1.3.1). Catalysed by ribulose-phosphate 3-epimerase: rpe (PSQ19_06505).
